Organism: Taibaiella chishuiensis. Proteins placed by automatic annotation (unreviewed entries).

Sub-pathway: L-serine from 3-phospho-D-glycerate
Step 1 of 3: phosphoglycerate dehydrogenase (EC 1.1.1.95); 2-oxoglutarate reductase (EC 1.1.1.399). Genes: B0I18_10999 (A0A2P8CYQ6)
  (2R)-3-phosphoglycerate + NAD(+) = 3-phosphooxypyruvate + NADH + H(+) [RHEA:12641]
  (R)-2-hydroxyglutarate + NAD(+) = 2-oxoglutarate + NADH + H(+) [RHEA:49612]
Step 2 of 3: phosphoserine transaminase (EC 2.6.1.52). Genes: serC (B0I18_104227, A0A2P8D4M9)
  O-phospho-L-serine + 2-oxoglutarate = 3-phosphooxypyruvate + L-glutamate [RHEA:14329]
  4-(phosphooxy)-L-threonine + 2-oxoglutarate = (R)-3-hydroxy-2-oxo-4-phosphooxybutanoate + L-glutamate [RHEA:16573]

Pathway: L-serine biosynthesis (amino-acid biosynthesis) in Taibaiella chishuiensis.
